One subsystem of Path2Models BMID000000141163, a genome-scale metabolic model of Serratia plymuthica (strain AS9): 20 reactions and 24 genes.
The model assigns no subsystems; reactions are grouped by the KEGG pathway of their KEGG reaction, so a group may be only a fragment of its pathway. Arrows are two-way because the pipeline did not curate directions.

1. D-fructose-1,6-bisphosphate D-glyceraldehyde-3-phosphate-lyase (glycerone-phosphate-forming), EC 4.1.2.13
   D-fructofuranose 1,6-bisphosphate(4-) <-> D-glyceraldehyde 3-phosphate + glycerone phosphate  (intracellular)
   Genes: SERAS9_RS04895 [SerAS9_0955] or SERAS9_RS11110 [SerAS9_2209] or fbaB [SerAS9_3774] or fbaA [SerAS9_4151]
   KEGG R01068, R01070

2. D-glyceraldehyde-3-phosphate aldose-ketose-isomerase, EC 5.3.1.1
   glycerone phosphate <-> D-glyceraldehyde 3-phosphate  (intracellular)
   Genes: tpiA [SerAS9_4901]
   KEGG R01015

3. D-Fructose 1-phosphate D-glyceraldehyde-3-phosphate-lyase, EC 4.1.2.13
   D-glyceraldehyde + glycerone phosphate <-> D-fructofuranose 1-phosphate(2-)  (intracellular)
   Genes: SERAS9_RS04895 [SerAS9_0955] or SERAS9_RS11110 [SerAS9_2209] or fbaB [SerAS9_3774] or fbaA [SerAS9_4151]
   KEGG R02568

4. Protein-N(pai)-phosphohistidine:sugar N(pai)-phosphotransferase, EC 2.7.1.69
   2 H(+) + Protein histidine + D-fructofuranose 1-phosphate(2-) <-> beta-D-fructofuranose + Protein N(pi)-phospho-L-histidine  (intracellular)
   Genes: fruA [SerAS9_3369] or fruB [SerAS9_3371]
   KEGG R03232

5. Protein-N(pai)-phosphohistidine:sugar N(pai)-phosphotransferase, EC 2.7.1.69
   2 H(+) + Protein histidine + D-sorbitol-6-phosphate <-> D-mannitol + Protein N(pi)-phospho-L-histidine  (intracellular)
   Genes: SERAS9_RS00155 [SerAS9_0031]
   KEGG R02704

6. Protein-N(pai)-phosphohistidine:sugar N(pai)-phosphotransferase, EC 2.7.1.69
   2 H(+) + D-mannopyranose 6-phosphate(2-) + Protein histidine <-> D-mannopyranose + Protein N(pi)-phospho-L-histidine  (intracellular)
   Genes: manX [SerAS9_2909] or SERAS9_RS14530 [SerAS9_2910] or SERAS9_RS14535 [SerAS9_2911]
   KEGG R02630

7. ATP:D-mannose 6-phosphotransferase, EC 2.7.1.1, 2.7.1.7
   H(+) + D-mannopyranose 6-phosphate(2-) + ADP <-> D-mannopyranose + ATP  (intracellular)
   Genes: manX [SerAS9_2909] or SERAS9_RS14530 [SerAS9_2910] or SERAS9_RS14535 [SerAS9_2911]
   KEGG R01326

8. alpha-D-Glucose aldose-ketose-isomerase, EC 5.3.1.5
   alpha-D-glucose <-> beta-D-fructofuranose  (intracellular)
   Genes: xylA [SerAS9_0058]
   KEGG R00878

9. ATP:D-fructose 6-phosphotransferase, EC 2.7.1.1, 2.7.1.4
   H(+) + ADP + beta-D-fructofuranose 6-phosphate(2-) <-> beta-D-fructofuranose + ATP  (intracellular)
   Genes: mak [SerAS9_0958] or SERAS9_RS21705 [SerAS9_4347]
   KEGG R00760, R00867

10. ATP:D-fructose 1-phosphotransferase, EC 2.7.1.3
   H(+) + ADP + D-fructofuranose 1-phosphate(2-) <-> beta-D-fructofuranose + ATP  (intracellular)
   Genes: fruA [SerAS9_3369] or fruB [SerAS9_3371]
   KEGG R00866

11. ATP:D-fructose-1-phosphate 6-phosphotransferase, EC 2.7.1.56
   H(+) + D-fructofuranose 1,6-bisphosphate(4-) + ADP <-> ATP + D-fructofuranose 1-phosphate(2-)  (intracellular)
   Genes: fruK [SerAS9_3370]
   KEGG R02071

12. ATP:D-fructose-6-phosphate 1-phosphotransferase, EC 2.7.1.11
   H(+) + D-fructofuranose 1,6-bisphosphate(4-) + ADP <-> ATP + beta-D-fructofuranose 6-phosphate(2-)  (intracellular)
   Genes: SERAS9_RS11125 [SerAS9_2212] or pfkA [SerAS9_4903] or fbp [SerAS9_0404] or glpX [SerAS9_4895]
   KEGG R00756, R04779

13. D-Fructose-1,6-bisphosphate 1-phosphohydrolase, EC 3.1.3.11
   H2O + D-fructofuranose 1,6-bisphosphate(4-) <-> beta-D-fructofuranose 6-phosphate(2-) + phosphate  (intracellular)
   Genes: fbp [SerAS9_0404] or glpX [SerAS9_4895] or SERAS9_RS11125 [SerAS9_2212] or pfkA [SerAS9_4903]
   KEGG R00762, R04780

14. D-Mannitol-1-phosphate:NAD+ 5-oxidoreductase, EC 1.1.1.140, 1.1.1.17
   H(+) + NADH(2-) + beta-D-fructofuranose 6-phosphate(2-) <-> NAD(+) + D-sorbitol-6-phosphate  (intracellular)
   Genes: SERAS9_RS00160 [SerAS9_0032]
   KEGG R00758, R02703

15. D-mannose-6-phosphate aldose-ketose-isomerase, EC 5.3.1.8
   beta-D-fructofuranose 6-phosphate(2-) <-> D-mannopyranose 6-phosphate(2-)  (intracellular)
   Genes: manA [SerAS9_2224]
   KEGG R00772, R01819

16. D-mannose 6-phosphate 1,6-phosphomutase, EC 5.4.2.8
   alpha-D-mannose 1-phosphate(2-) <-> D-mannopyranose 6-phosphate(2-)  (intracellular)
   Genes: cpsG [SerAS9_1570]
   KEGG R01818

17. diphosphate:D-fructose-6-phosphate 1-phosphotransferase, EC 2.7.1.90
   H(+) + D-fructofuranose 1,6-bisphosphate(4-) + phosphate <-> diphosphate(3-) + beta-D-fructofuranose 6-phosphate(2-)  (intracellular)
   Genes: fbp [SerAS9_0404] or SERAS9_RS11125 [SerAS9_2212] or glpX [SerAS9_4895] or pfkA [SerAS9_4903]
   KEGG R00764, R02073

18. GTP:alpha-D-mannose-1-phosphate guanylyltransferase, EC 2.7.7.13
   H(+) + GTP + alpha-D-mannose 1-phosphate(2-) <-> diphosphate(3-) + GDP-alpha-D-mannose  (intracellular)
   Genes: SERAS9_RS07920 [SerAS9_1569]
   KEGG R00885

19. GDP:D-mannose-1-phosphate guanylyltransferase, EC 2.7.7.22
   H(+) + GDP-alpha-D-mannose + phosphate <-> H(+) + GDP(2-) + alpha-D-mannose 1-phosphate(2-)  (intracellular)
   Genes: SERAS9_RS07920 [SerAS9_1569]
   KEGG R00883

20. alpha-D-mannosyl-3-phosphoglycerate phosphohydrolase, EC 3.1.3.70
   2-(alpha-D-mannosyl)-D-glycerate + phosphate <-> 2-(alpha-D-mannosyl)-3-phosphonatoglycerate(3-) + H2O  (intracellular)
   Genes: SERAS9_RS11570 [SerAS9_2301]
   KEGG R05790

Subsystem: Fructose and mannose metabolism